Gut microbiome atlas model msp_0912: Glycolysis / Gluconeogenesis
Organism: unclassified Clostridiales 5 (metagenomic species pangenome msp_0912)
18 reactions.
The model file names no subsystems; reactions are grouped by the subsystem or pathway that their identifiers have in BiGG, VMH, KEGG or MetaCyc, so a group may be only a fragment of its pathway.

1. ATP:oxaloacetate carboxy-lyase (transphosphorylating), EC 4.1.1.49
   ATP + Oxaloacetate + H+ → ADP + CO2 + Phosphoenolpyruvate  (cytosol)

2. ATP:pyruvate O2-phosphotransferase, EC 2.7.1.40
   ADP + Phosphoenolpyruvate → ATP + Pyruvate  (cytosol)

3. pyruvate:thiamin diphosphate acetaldehydetransferase, EC 1.2.4.1, 2.2.1.6, 4.1.1.1
   Pyruvate + TPP + H+ → CO2 + 2-Hydroxyethyl-ThPP  (cytosol)

4. 2-(alpha-Hydroxyethyl)thiamine diphosphate:lipoamide, EC 1.2.4.1
   Lipoamide + 2-Hydroxyethyl-ThPP → TPP + S-Acetyldihydrolipoamide  (cytosol)

5. acetyl-CoA:enzyme N6-(dihydrolipoyl)lysine S-acetyltransferase, EC 2.3.1.12
   Acetyl-CoA + Dihydrolipoamide ⇌ CoA + S-Acetyldihydrolipoamide  (cytosol)

6. pyruvate:ferredoxin 2-oxidoreductase (CoA-acetylating), EC 1.2.7.1
   CoA + Pyruvate + 2 Oxidizedferredoxin → CO2 + Acetyl-CoA + 2 H+ + 2 Reducedferredoxin  (cytosol)

7. 2-Phospho-D-glycerate hydro-lyase, EC 4.2.1.11
   2-Phospho-D-glycerate ⇌ H2O + Phosphoenolpyruvate  (cytosol)

8. Ethanol:NAD+ oxidoreductase, EC 1.1.1.1, 1.1.1.71
   NAD + Ethanol ⇌ NADH + H+ + Acetaldehyde  (cytosol)

9. alpha-D-Glucose 1-phosphate 1,6-phosphomutase, EC 5.4.2.2, 5.4.2.5
   Glucose-1-phosphate ⇌ D-glucose-6-phosphate  (cytosol)

10. alpha-D-Glucose 6-phosphate ketol-isomerase, EC 5.1.3.15, 5.3.1.9
   D-glucose-6-phosphate ⇌ beta-D-Glucose 6-phosphate  (cytosol)

11. beta-D-Glucose 6-phosphate ketol-isomerase, EC 5.3.1.9
   beta-D-Glucose 6-phosphate ⇌ D-fructose-6-phosphate  (cytosol)

12. D-Glyceraldehyde-3-phosphate ketol-isomerase, EC 5.3.1.1
   Glyceraldehyde3-phosphate ⇌ Glycerone-phosphate  (cytosol)

13. D-Glyceraldehyde-3-phosphate:NAD+ oxidoreductase(phosphorylating), EC 1.2.1.12, 1.2.1.13, 1.2.1.59
   NAD + Phosphate + Glyceraldehyde3-phosphate ⇌ NADH + 1,3-Bisphospho-D-glycerate  (cytosol)

14. ATP:3-phospho-D-glycerate 1-phosphotransferase, EC 2.7.2.3
   ADP + 1,3-Bisphospho-D-glycerate → ATP + H+ + 3-Phosphoglycerate  (cytosol)

15. 2-Phospho-D-glycerate 2,3-phosphomutase, EC 5.4.2.1, 5.4.2.4
   2-Phospho-D-glycerate ⇌ 3-Phosphoglycerate  (cytosol)

16. alpha-D-Glucose 1-epimerase, EC 5.1.3.3
   D-Glucose ⇌ beta-D-Glucose  (cytosol)

17. ATP:D-glucose 6-phosphotransferase, EC 2.7.1.1, 2.7.1.2
   ATP + beta-D-Glucose → ADP + beta-D-Glucose 6-phosphate  (cytosol)

18. alcohol dehydrogenase, forward rxn (ethanol -> acetaldehyde), EC 1.1.99.8, 1.1.1.1
   Pyrroloquinoline-quinone + Ethanol → Acetaldehyde + PQQH2  (cytosol)